# Protein biosynthesis > ribosome biogenesis > small ribosomal subunit (SSU) > SSU proteome > component RPS7

Organism: Cucumis sativus L.
Source: MapMan bin assignment (PLAZA 5.0)

Genes assigned to this bin (2):
- CsaV3_1G003930
- CsaV3_1G006670

Identifier: 17.1.3.1.8
Parent bin: Protein biosynthesis > ribosome biogenesis > small ribosomal subunit (SSU) > SSU proteome
